KBase model GCF_000193375.1: Pentose phosphate pathway
Organism: Thermoproteus uzoniensis 768-20
14 reactions and 12 genes.
The model file names no subsystems; reactions are grouped by the subsystem or pathway that their identifiers have in BiGG, VMH, KEGG or MetaCyc, so a group may be only a fragment of its pathway.

1. beta-D-Glucose:NAD+ 1-oxoreductase, EC 1.1.1.118, 1.1.1.47
   NAD + beta-D-Glucose <=> NADH + H+ + Gluconolactone  (cytosol)
   Genes: TUZN_RS04030

2. beta-D-Glucose:NADP+ 1-oxoreductase, EC 1.1.1.119, 1.1.1.47
   NADP + beta-D-Glucose <=> NADPH + H+ + Gluconolactone  (cytosol)
   Genes: TUZN_RS04030

3. D-Glucono-1,5-lactone lactonohydrolase, EC 3.1.1.17
   H2O + Gluconolactone => H+ + GLCN  (cytosol)
   Genes: TUZN_RS00645

4. D-gluconate hydro-lyase (2-dehydro-3-deoxy-D-gluconate-forming), EC 4.2.1.140, 4.2.1.39
   GLCN => H2O + 2-keto-3-deoxygluconate  (cytosol)
   Genes: TUZN_RS04630 and TUZN_RS04590

5. ATP:2-dehydro-3-deoxy-D-gluconate 6-phosphotransferase, EC 2.7.1.178, 2.7.1.45
   ATP + 2-keto-3-deoxygluconate <=> ADP + H+ + 2-Keto-3-deoxy-6-phosphogluconate  (cytosol)
   Genes: kdgK [TUZN_RS04580]

6. ATP:D-ribose 5-phosphotransferase, EC 2.7.1.15
   ATP + D-Ribose <=> ADP + H+ + ribose-5-phosphate  (cytosol)
   Genes: TUZN_RS07785

7. D-ribose-5-phosphate aldose-ketose-isomerase, EC 5.3.1.6
   ribose-5-phosphate <=> D-Ribulose5-phosphate  (cytosol)
   Genes: rpiA [TUZN_RS06960]

8. D-arabino-hex-3-ulose-6-phosphate formaldehyde-lyase (D-ribulose-5-phosphate-forming), EC 4.1.2.43
   Formaldehyde + D-Ribulose5-phosphate <=> D-arabino-6-Phospho-hex-3-ulose  (cytosol)
   Genes: TUZN_RS09800

9. ATP:D-ribose-5-phosphate diphosphotransferase, EC 2.7.6.1
   ATP + ribose-5-phosphate <=> AMP + H+ + PRPP  (cytosol)
   Genes: prs [TUZN_RS03215]

10. Sedoheptulose-7-phosphate:D-glyceraldehyde-3-phosphate glycolaldehyde transferase, EC 2.2.1.1
   Glyceraldehyde3-phosphate + Sedoheptulose7-phosphate <=> ribose-5-phosphate + D-Xylulose5-phosphate  (cytosol)
   Genes: TUZN_RS08480 or TUZN_RS08475

11. D-Ribulose-5-phosphate 3-epimerase, EC 5.1.3.1
   D-Xylulose5-phosphate => D-Ribulose5-phosphate  (cytosol)

12. 2-deoxy-D-ribose-5-phosphate acetaldehyde-lyase (D-glyceraldehyde-3-phosphate-forming), EC 4.1.2.4
   deoxyribose-5-phosphate <=> Acetaldehyde + Glyceraldehyde3-phosphate  (cytosol)
   Genes: deoC [TUZN_RS01165]

13. Deoxyribokinase, EC 2.7.1.15
   ADP + H+ + deoxyribose-5-phosphate <=> ATP + Thyminose  (cytosol)
   Genes: TUZN_RS07785

14. 2-Deoxy-D-ribose 1-phosphate 1,5-phosphomutase, EC 5.4.2.7
   deoxyribose-5-phosphate => deoxyribose-1-phosphate  (cytosol)